Riboflavin biosynthesis in Ruminiclostridium cellobioparum subsp. termitidis CT1112

Class: Cofactor biosynthesis. Proteins placed by automatic annotation (unreviewed entries).

Sub-pathway: 2-hydroxy-3-oxobutyl phosphate from D-ribulose 5-phosphate
Step 1 of 1: 3,4-dihydroxy-2-butanone-4-phosphate synthase (EC 4.1.99.12); GTP cyclohydrolase II (EC 3.5.4.25). Genes: ribBA (CTER_3352, S0FKM7)
  D-ribulose 5-phosphate = (2S)-2-hydroxy-3-oxobutyl phosphate + formate + H(+) [RHEA:18457]
  GTP + 4 H2O = 2,5-diamino-6-hydroxy-4-(5-phosphoribosylamino)-pyrimidine + formate + 2 phosphate + 3 H(+) [RHEA:23704]

Sub-pathway: 5-amino-6-(D-ribitylamino)uracil from GTP
Step 2 of 4: diaminohydroxyphosphoribosylaminopyrimidine deaminase (EC 3.5.4.26); 5-amino-6-(5-phosphoribosylamino)uracil reductase (EC 1.1.1.193). Genes: CTER_3354 (S0FHD3)
  2,5-diamino-6-hydroxy-4-(5-phosphoribosylamino)-pyrimidine + H2O + H(+) = 5-amino-6-(5-phospho-D-ribosylamino)uracil + NH4(+) [RHEA:21868]
  5-amino-6-(5-phospho-D-ribitylamino)uracil + NADP(+) = 5-amino-6-(5-phospho-D-ribosylamino)uracil + NADPH + H(+) [RHEA:17845]

Sub-pathway: riboflavin from 2-hydroxy-3-oxobutyl phosphate and 5-amino-6-(D-ribitylamino)uracil
Step 1 of 2: 6,7-dimethyl-8-ribityllumazine synthase (EC 2.5.1.78). Genes: ribH (CTER_3351, S0FNV6)
  (2S)-2-hydroxy-3-oxobutyl phosphate + 5-amino-6-(D-ribitylamino)uracil = 6,7-dimethyl-8-(1-D-ribityl)lumazine + phosphate + 2 H2O + H(+) [RHEA:26152]
